One subsystem of Haecon_GEMv09 (haecon-GEM), a genome-scale metabolic model of Haemonchus contortus: 32 reactions and 5 genes.

reaction | equation | compartment | EC | gene rule | PMID
Acyl-[acyl-carrier-protein]:malonyl-[acyl-carrier-protein] C-acyltransferase (decarboxylating) | acetyl-[ACP] + H+ + malonyl-[ACP] => [ACP] + acetoacetyl-[ACP] + CO2 | cytosol | 2.3.1.85, 2.3.1.179 | V3C99_004091 or V3C99_017408 | -
(3R)-3-hydroxybutanoyl-[acyl-carrier protein]:NADP+ oxidoreductase | acetoacetyl-[ACP] + H+ + NADPH => (R)-3-hydroxybutanoyl-[ACP] + NADP+ | cytosol | 2.3.1.85, 2.3.1.86, 1.1.1.100 | V3C99_017408 | -
(3R)-3-hydroxybutanoyl-[acyl-carrier-protein] hydro-lyase | (R)-3-hydroxybutanoyl-[ACP] => but-2-enoyl-[ACP] + H2O | cytosol | 2.3.1.85, 4.2.1.59 | V3C99_017408 | -
butyryl-[acp]:NADP+ trans-2-oxidoreductase | but-2-enoyl-[ACP] + H+ + NADPH => butyryl-[ACP] + NADP+ | cytosol | 2.1.3.85, 1.3.1.39 | V3C99_011064 or V3C99_011065 or V3C99_017408 | -
butyryl-[acyl-carrier protein]:malonyl-[acyl-carrier-protein] C-acyltransferase (decarboxylating) | butyryl-[ACP] + H+ + malonyl-[ACP] => [ACP] + 3-oxohexanoyl-[ACP] + CO2 | cytosol | 2.3.1.85, 2.3.1.41, 2.3.1.179 | V3C99_004091 or V3C99_017408 | -
(3R)-3-hydroxyhexanoyl-[acyl-carrier-protein]:NADP+ oxidoreductase | 3-oxohexanoyl-[ACP] + H+ + NADPH => D-3-hydroxyhexanoyl-[ACP] + NADP+ | cytosol | 2.3.1.85, 2.3.1.86, 1.1.1.100 | V3C99_017408 | -
(3R)-3-hydroxybutanoyl-[acyl-carrier-protein] hydro-lyase | D-3-hydroxyhexanoyl-[ACP] => (2E)-hexenoyl-[ACP] + H2O | cytosol | 2.3.1.85, 4.2.1.59 | V3C99_017408 | -
hexanoyl-[acp]:NADP+ trans-2-oxidoreductase | (2E)-hexenoyl-[ACP] + H+ + NADPH => hexanoyl-[ACP] + NADP+ | cytosol | 2.3.1.85, 1.3.1.39 | V3C99_017408 | -
hexanoyl-[acyl-carrier protein]:malonyl-[acyl-carrier-protein] C-acyltransferase (decarboxylating) | H+ + hexanoyl-[ACP] + malonyl-[ACP] => [ACP] + 3-oxooctanoyl-[ACP] + CO2 | cytosol | 2.3.1.85, 2.3.1.41, 2.3.1.179 | V3C99_004091 or V3C99_017408 | -
(3R)-3-hydroxyoctanoyl-[acyl-carrier-protein]:NADP+ oxidoreductase | 3-oxooctanoyl-[ACP] + H+ + NADPH => (R)-3-hydroxyoctanoyl-[ACP] + NADP+ | cytosol | 2.3.1.85, 2.3.1.86, 1.1.1.100 | V3C99_017408 | -
(3R)-3-hydroxyoctanoyl-[acyl-carrier-protein] hydro-lyase | (R)-3-hydroxyoctanoyl-[ACP] => (2E)-octenoyl-[ACP] + H2O | cytosol | 2.3.1.85, 4.2.1.59 | V3C99_017408 | -
octanoyl-[acp]:NADP+ trans-2-oxidoreductase | (2E)-octenoyl-[ACP] + H+ + NADPH => NADP+ + octanoyl-[ACP] | cytosol | 2.3.1.85, 1.3.1.39 | V3C99_017408 | -
Octanoyl-[acyl-carrier protein]:malonyl-[acyl-carrier-protein] C-acyltransferase (decarboxylating) | H+ + malonyl-[ACP] + octanoyl-[ACP] => [ACP] + 3-oxodecanoyl-[ACP] + CO2 | cytosol | 2.3.1.85, 2.3.1.41, 2.3.1.179 | V3C99_004091 or V3C99_017408 | -
(3R)-3-hydroxydecanoyl-[acyl-carrier-protein]:NADP+ oxidoreductase | 3-oxodecanoyl-[ACP] + H+ + NADPH => (R)-3-hydroxydecanoyl-[ACP] + NADP+ | cytosol | 2.3.1.85, 2.3.1.86, 1.1.1.100 | V3C99_017408 | -
(3R)-3-hydroxydecanoyl-[acyl-carrier-protein] hydro-lyase | (R)-3-hydroxydecanoyl-[ACP] => (2E)-decenoyl-[ACP] + H2O | cytosol | 2.3.1.85, 4.2.1.59 | V3C99_017408 | -
decanoyl-[acp]:NADP+ trans-2-oxidoreductase | (2E)-decenoyl-[ACP] + H+ + NADPH => decanoyl-[ACP] + NADP+ | cytosol | 2.3.1.85, 1.3.1.39 | V3C99_017408 | -
Decanoyl-[acyl-carrier protein]:malonyl-[acyl-carrier-protein] C-acyltransferase (decarboxylating) | decanoyl-[ACP] + H+ + malonyl-[ACP] => [ACP] + 3-oxododecanoyl-[ACP] + CO2 | cytosol | 2.3.1.85, 2.3.1.41, 2.3.1.179 | V3C99_004091 or V3C99_017408 | -
(3R)-3-hydroxydodecanoyl-[acyl-carrier-protein]:NADP+ oxidoreductase | 3-oxododecanoyl-[ACP] + H+ + NADPH => D-3-hydroxydodecanoyl-[ACP] + NADP+ | cytosol | 2.3.1.85, 2.3.1.86, 1.1.1.100 | V3C99_017408 | -
(3R)-3-hydroxydodecanoyl-[acyl-carrier-protein] hydro-lyase | D-3-hydroxydodecanoyl-[ACP] => (2E)-dodecenoyl-[ACP] + H2O | cytosol | 2.3.1.85, 4.2.1.59 | V3C99_017408 | -
dodecanoyl-[acp]:NADP+ trans-2-oxidoreductase | (2E)-dodecenoyl-[ACP] + H+ + NADPH => dodecanoyl-[ACP] + NADP+ | cytosol | 2.3.1.85, 1.3.1.39 | V3C99_017408 | -
dodecanoyl-[acyl-carrier-protein]:malonyl-[acyl-carrier-protein] C-acyltransferase (decarboxylating) | dodecanoyl-[ACP] + H+ + malonyl-[ACP] => [ACP] + 3-oxotetradecanoyl-[ACP] + CO2 | cytosol | 2.3.1.85, 2.3.1.41, 2.3.1.179 | V3C99_004091 or V3C99_017408 | -
(3R)-3-hydroxytetradecanoyl-[acyl-carrier-protein]:NADP+ oxidoreductase | 3-oxotetradecanoyl-[ACP] + H+ + NADPH <=> HMA + NADP+ | cytosol | 2.3.1.85, 2.3.1.86, 1.1.1.100 | V3C99_017408 | -
(3R)-3-hydroxytetradecanoyl-[acyl-carrier-protein] hydro-lyase | HMA => (2E)-tetradecenoyl-[ACP] + H2O | cytosol | 2.3.1.85, 4.2.1.59 | V3C99_017408 | -
tetradecanoyl-[acp]:NADP+ trans-2-oxidoreductase | (2E)-tetradecenoyl-[ACP] + H+ + NADPH => NADP+ + tetradecanoyl-[ACP] | cytosol | 2.3.1.85, 1.3.1.39 | V3C99_017408 | -
Tetradecanoyl-[acyl-carrier protein]:malonyl-[acyl-carrier-protein] C-acyltransferase (decarboxylating) | H+ + malonyl-[ACP] + tetradecanoyl-[ACP] => [ACP] + 3-oxohexadecanoyl-[ACP] + CO2 | cytosol | 2.3.1.85, 2.3.1.41, 2.3.1.179 | V3C99_004091 or V3C99_017408 | -
(3R)-3-hydroxypalmitoyl-[acyl-carrier-protein]:NADP+ oxidoreductase | 3-oxohexadecanoyl-[ACP] + H+ + NADPH => (R)-3-hydroxypalmitoyl-[ACP] + NADP+ | cytosol | 2.3.1.85, 2.3.1.86, 1.1.1.100 | V3C99_017408 | -
(3R)-3-hydroxypalmitoyl-[acyl-carrier-protein] hydro-lyase | (R)-3-hydroxypalmitoyl-[ACP] => (2E)-hexadecenoyl-[ACP] + H2O | cytosol | 2.3.1.85, 4.2.1.59 | V3C99_017408 | -
hexadecanoyl-[acp]:NADP+ trans-2-oxidoreductase | (2E)-hexadecenoyl-[ACP] + H+ + NADPH => hexadecanoyl-[ACP] + NADP+ | cytosol | 2.3.1.85, 1.3.1.39 | V3C99_017408 | -
acetyl-CoA:carbon-dioxide ligase (ADP-forming) | acetyl-CoA + carboxybiotin-carboxyl-carrier => malonyl-CoA + apoC-lys_btn | mitochondria | 6.4.1.2 | V3C99_018295 | -
MAR20112 | ATP + HCO3- + apoC-lys_btn => ADP + H+ + Pi | mitochondria | 6.4.1.2 | V3C99_018295 | -
biotin-carboxyl-carrier-protein:carbon-dioxide ligase (ADP-forming) | apoC-lys_btn + ATP + HCO3- => ADP + carboxybiotin-carboxyl-carrier + H+ + Pi | cytosol | 6.3.4.14 | V3C99_018295 | -
carboxybiotin-carboxyl-carrier-protein:acetyl-CoA carboxytransferase | acetyl-CoA + carboxybiotin-carboxyl-carrier => apoC-lys_btn + malonyl-CoA | cytosol | 6.4.1.2 | V3C99_018295 | -

Genes: V3C99_004091, V3C99_017408, V3C99_011064, V3C99_011065, V3C99_018295

Subsystem: Fatty acid biosynthesis (even-chain)